Organism: Vogesella XCS3, genome GCF_020616155.1 (Betaproteobacteria); 9 of 12 orthologous groups of one pathway present.

- RlmE, 23S rRNA U2552 (ribose-2'-O)-methylase RlmE/FtsJ (COG0293; EC 2.1.1.166): LCH97_RS09530 (WP_147682586.1, 205 aa)
- RlmF, 23S rRNA A1618 N6-methylase RlmF (COG3129; EC 2.1.1.181): LCH97_RS17400 (WP_227302739.1, 319 aa)
- RlmH, 23S rRNA pseudoU1915 N3-methylase RlmH (COG1576; EC 2.1.1.177): LCH97_RS11875 (WP_227301873.1, 156 aa)
- RlmJ, 23S rRNA A2030 N6-methylase RlmJ (COG2961; EC 2.1.1.266): LCH97_RS01905 (WP_227303116.1, 283 aa)
- RlmK, 23S rRNA G2069 N7-methylase RlmK or C1962 C5-methylase RlmI (COG1092; EC 2.1.1.264): LCH97_RS09410 (WP_227301506.1, 315 aa), LCH97_RS12990 (WP_227302059.1, 335 aa)
- RlmL, 23S rRNA G2445 N2-methylase RlmL (COG0116; EC 2.1.1.173): LCH97_RS15725 (WP_227302498.1, 1024 aa)
- RlmN, 23S rRNA A2503 and tRNA A37 adenine C2-methylase RlmN (COG0820; EC 2.1.1.192): LCH97_RS03495 (WP_227303418.1, 351 aa), LCH97_RS07385 (WP_147683831.1, 363 aa)
- RlhA, 23S rRNA C2501 and tRNA U34 5'-hydroxylation protein RlhA/YrrN/YrrO (COG0826): LCH97_RS02195 (WP_017509228.1, 449 aa), LCH97_RS12930 (WP_227302049.1, 662 aa), LCH97_RS16250 (WP_017507130.1, 332 aa), LCH97_RS16255 (WP_017507131.1, 307 aa)
- RluA, 23S rRNA- or tRNA-specific pseudouridine synthase RluA (COG0564; EC 5.4.99.28;EC 5.4.99.29): LCH97_RS01170 (WP_227302990.1, 314 aa), LCH97_RS02525 (WP_227305233.1, 254 aa), LCH97_RS05120 (WP_227303778.1, 307 aa), LCH97_RS08340 (WP_227305006.1, 225 aa), LCH97_RS08715 (WP_227305170.1, 224 aa)
Not found in this genome: RlmM (COG2933), MrnC (COG1939), YhaM (COG3481)

Pathway or system: 23S rRNA modification.
